# Cell cycle organisation > mitosis and meiosis > metaphase to anaphase transition > Anaphase-Promoting Complex/Cyclosome (APC/C)-dependent ubiquitination > regulatory protein (OSD1/UVI4)

Organism: Daucus carota
Source: MapMan bin assignment (PLAZA 5.0)

Genes assigned to this bin (4):
DCAR_018444, DCAR_020468, DCAR_024103, DCAR_024104

Identifier: 13.3.3.1.5
Parent bin: Cell cycle organisation > mitosis and meiosis > metaphase to anaphase transition > Anaphase-Promoting Complex/Cyclosome (APC/C)-dependent ubiquitination
